A KEGG organism pathway
Organism: Chrysemys picta (western painted turtle) (Eukaryotes > Animals > Reptiles > Testudines)
Genes are placed on KEGG's reference pathway by orthology. The organism may not use every step.

Reaction sequence 1:
Step 1: GTP => Formamidopyrimidine nucleoside triphosphate. GTP + H2O <=> Formamidopyrimidine nucleoside triphosphate (R00428, EC 3.5.4.16). Catalysed by GTP cyclohydrolase IA: GCH1 (101952499), 101953045.
Step 2: Formamidopyrimidine nucleoside triphosphate => 2,5-Diaminopyrimidine nucleoside triphosphate. Formamidopyrimidine nucleoside triphosphate + H2O <=> 2,5-Diaminopyrimidine nucleoside triphosphate + Formate (R05046, EC 3.5.4.16). Catalysed by GTP cyclohydrolase IA: GCH1, 101953045.
Step 3: 2,5-Diaminopyrimidine nucleoside triphosphate <=> 2,5-Diamino-6-(5'-triphosphoryl-3',4'-trihydroxy-2'-oxopentyl)-amino-4-oxopyrimidine (R05048, EC 3.5.4.16). Catalysed by GTP cyclohydrolase IA: GCH1, 101953045.
Step 4: 2,5-Diamino-6-(5'-triphosphoryl-3',4'-trihydroxy-2'-oxopentyl)-amino-4-oxopyrimidine => 7,8-Dihydroneopterin 3'-triphosphate. 7,8-Dihydroneopterin 3'-triphosphate + H2O <=> 2,5-Diamino-6-(5'-triphosphoryl-3',4'-trihydroxy-2'-oxopentyl)-amino-4-oxopyrimidine (R04639, EC 3.5.4.16). Catalysed by GTP cyclohydrolase IA: GCH1, 101953045.
Step 5: 7,8-Dihydroneopterin 3'-triphosphate => 6-Pyruvoyltetrahydropterin. 7,8-Dihydroneopterin 3'-triphosphate <=> 6-Pyruvoyltetrahydropterin + Triphosphate (R04286, EC 4.2.3.12). Catalysed by 6-pyruvoyltetrahydropterin/6-carboxytetrahydropterin synthase: PTS (101953505).
Step 6: 6-Pyruvoyltetrahydropterin => Tetrahydrobiopterin. Tetrahydrobiopterin + 2 NADP+ <=> 6-Pyruvoyltetrahydropterin + 2 NADPH + 2 H+ (R08208, EC 1.1.1.153). Catalysed by sepiapterin reductase: 101938234, 135983137.

Reaction sequence 2:
Step 1: GTP => (8S)-3',8-Cyclo-7,8-dihydroguanosine 5'-triphosphate. GTP + S-Adenosyl-L-methionine + Reduced acceptor <=> (8S)-3',8-Cyclo-7,8-dihydroguanosine 5'-triphosphate + 5'-Deoxyadenosine + L-Methionine + Acceptor (R09394, EC 4.1.99.22). Catalysed by GTP 3',8-cyclase / cyclic pyranopterin monophosphate synthase: MOCS1 (101942006).
Step 2: (8S)-3',8-Cyclo-7,8-dihydroguanosine 5'-triphosphate => Precursor Z. (8S)-3',8-Cyclo-7,8-dihydroguanosine 5'-triphosphate + H2O <=> Precursor Z + Diphosphate (R11372, EC 4.6.1.17). Catalysed by GTP 3',8-cyclase / cyclic pyranopterin monophosphate synthase: MOCS1.
Step 3: Precursor Z => Molybdopterin. Precursor Z + 2 Thiocarboxy-[sulfur-carrier protein] <=> Molybdopterin + 2 Sulfur-carrier protein (R09395, EC 2.8.1.12). Catalysed by molybdopterin synthase catalytic subunit: 101947444.
Step 4: Molybdopterin => Adenylated molybdopterin. ATP + Molybdopterin <=> Diphosphate + Adenylated molybdopterin (R09726, EC 2.7.7.75). Catalysed by gephyrin: GPHN (101952707).
Step 5: Adenylated molybdopterin => Molybdoenzyme molybdenum cofactor. Adenylated molybdopterin + Molybdate <=> Molybdoenzyme molybdenum cofactor + AMP + H2O (R09735, EC 2.10.1.1). Catalysed by gephyrin: GPHN.

Reaction sequence 3 (genes listed for only part of it):
Step 1: GTP => Formamidopyrimidine nucleoside triphosphate. Reaction R00428 (GCH1, 101953045), as in step 1 of reaction sequence 1.
Step 2: Formamidopyrimidine nucleoside triphosphate => 2,5-Diaminopyrimidine nucleoside triphosphate. Reaction R05046 (GCH1, 101953045), as in step 2 of reaction sequence 1.
Step 3: 2,5-Diaminopyrimidine nucleoside triphosphate => 2,5-Diamino-6-(5'-triphosphoryl-3',4'-trihydroxy-2'-oxopentyl)-amino-4-oxopyrimidine. Reaction R05048 (GCH1, 101953045), as in step 3 of reaction sequence 1.
Step 4: 2,5-Diamino-6-(5'-triphosphoryl-3',4'-trihydroxy-2'-oxopentyl)-amino-4-oxopyrimidine => 7,8-Dihydroneopterin 3'-triphosphate. Reaction R04639 (GCH1, 101953045), as in step 4 of reaction sequence 1.
Step 5: 7,8-Dihydroneopterin 3'-triphosphate => Dihydroneopterin phosphate. Reaction R04638. No gene is listed for this step.
Step 6: Dihydroneopterin phosphate => 7,8-Dihydroneopterin. Reaction R04621. No gene is listed for this step.
  Alternative to steps 5-6: 7,8-Dihydroneopterin 3'-triphosphate => 7,8-Dihydroneopterin. 7,8-Dihydroneopterin 3'-triphosphate + 3 H2O <=> 7,8-Dihydroneopterin + 3 Orthophosphate (R04620, EC 3.1.3.1). Catalysed by alkaline phosphatase: ALPL (101933822), 101937731, 101938013.
Step 7: 7,8-Dihydroneopterin => 6-(Hydroxymethyl)-7,8-dihydropterin. Reaction R03504. No gene is listed for this step.
Step 8: 6-(Hydroxymethyl)-7,8-dihydropterin => 6-Hydroxymethyl-7,8-dihydropterin diphosphate. Reaction R03503. No gene is listed for this step.
Step 9: From the product of step 7: 6-(Hydroxymethyl)-7,8-dihydropterin => Dihydropteroate. Reaction R03066. No gene is listed for this step.
Step 10: From the product of step 8: 6-Hydroxymethyl-7,8-dihydropterin diphosphate => Dihydropteroate. Reaction R03067. No gene is listed for this step.
Step 11: Dihydropteroate => Dihydrofolate. ATP + Dihydropteroate + L-Glutamate <=> ADP + Orthophosphate + Dihydrofolate (R02237, EC 6.3.2.17). Catalysed by folylpolyglutamate synthase: FPGS (101938463).
Step 12: Dihydrofolate <=> Tetrahydrofolate. Tetrahydrofolate + NAD+ <=> Dihydrofolate + NADH + H+ (R00936, EC 1.5.1.3). Catalysed by dihydrofolate reductase: DHFR (101934757). Alternatively: Tetrahydrofolate + NADP+ <=> Dihydrofolate + NADPH + H+ (R00939, EC 1.5.1.3). Catalysed by dihydrofolate reductase: DHFR.

Further reactions:
  7,8-Dihydroneopterin 3'-triphosphate => 6-Carboxy-5,6,7,8-tetrahydropterin. 7,8-Dihydroneopterin 3'-triphosphate + H2O <=> 6-Carboxy-5,6,7,8-tetrahydropterin + Acetaldehyde + Triphosphate (R09959, EC 4.1.2.50). Catalysed by 6-pyruvoyltetrahydropterin/6-carboxytetrahydropterin synthase: PTS.
  Dihydrofolate <=> Folate. Dihydrofolate + NAD+ <=> Folate + NADH + H+ (R02235, EC 1.5.1.3). Catalysed by dihydrofolate reductase: DHFR.
  Folate => Tetrahydrofolate. Tetrahydrofolate + 2 NAD+ <=> Folate + 2 NADH + 2 H+ (R00937, EC 1.5.1.3). Catalysed by dihydrofolate reductase: DHFR.
  Tetrahydrofolate <=> THF-L-glutamate. ATP + Tetrahydrofolate + L-Glutamate <=> ADP + Orthophosphate + THF-L-glutamate (R00942, EC 6.3.2.17). Catalysed by folylpolyglutamate synthase: FPGS.
  Folate => Tetrahydrofolate. Tetrahydrofolate + 2 NADP+ <=> Folate + 2 NADPH + 2 H+ (R00940, EC 1.5.1.3). Catalysed by dihydrofolate reductase: DHFR.
  Dihydrofolate <=> Folate. Dihydrofolate + NADP+ <=> Folate + NADPH + H+ (R02236, EC 1.5.1.3). Catalysed by dihydrofolate reductase: DHFR.
  6-Pyruvoyltetrahydropterin => 6-Lactoyl-5,6,7,8-tetrahydropterin. 6-Lactoyl-5,6,7,8-tetrahydropterin + NADP+ <=> 6-Pyruvoyltetrahydropterin + NADPH + H+ (R04285, EC 1.1.1.184, 1.1.1.21). Catalysed by aldehyde reductase: 101941450, 101945074; carbonyl reductase 1: 101937374.
  6-Lactoyl-5,6,7,8-tetrahydropterin => Tetrahydrobiopterin. Tetrahydrobiopterin + NADP+ <=> 6-Lactoyl-5,6,7,8-tetrahydropterin + NADPH + H+ (R01813, EC 1.1.1.153). Catalysed by sepiapterin reductase: 101938234, 135983137.
  Tetrahydrobiopterin => 4a-Hydroxytetrahydrobiopterin. L-Phenylalanine + Tetrahydrobiopterin + Oxygen <=> L-Tyrosine + 4a-Hydroxytetrahydrobiopterin (R07211, EC 1.14.16.1). Catalysed by phenylalanine-4-hydroxylase: PAH (101940050).
  4a-Hydroxytetrahydrobiopterin => Dihydrobiopterin. 4a-Hydroxytetrahydrobiopterin <=> Dihydrobiopterin + H2O (R04734, EC 4.2.1.96). Catalysed by 4a-hydroxytetrahydrobiopterin dehydratase: TXNDC15 (101931921), PCBD1 (101946965), PCBD2 (135972048).
  Dihydrobiopterin <=> Tetrahydrobiopterin. Dihydrobiopterin + NADH + H+ <=> Tetrahydrobiopterin + NAD+ (R01793, EC 1.5.1.34). Catalysed by dihydropteridine reductase: QDPR (101940377).
  Tetrahydrobiopterin => 4a-Hydroxytetrahydrobiopterin. L-Tyrosine + Tetrahydrobiopterin + Oxygen <=> 3,4-Dihydroxy-L-phenylalanine + 4a-Hydroxytetrahydrobiopterin (R07212, EC 1.14.16.2). Catalysed by tyrosine 3-monooxygenase: TH (101937054), 101942670.
  Tetrahydrobiopterin => 4a-Hydroxytetrahydrobiopterin. L-Tryptophan + Tetrahydrobiopterin + Oxygen <=> 5-Hydroxy-L-tryptophan + 4a-Hydroxytetrahydrobiopterin (R07213, EC 1.14.16.4). Catalysed by tryptophan 5-monooxygenase: TPH2 (101933912), TPH1 (101948172).
  Dihydrobiopterin <=> Tetrahydrobiopterin. Dihydrobiopterin + NADPH + H+ <=> Tetrahydrobiopterin + NADP+ (R01794, EC 1.5.1.34). Catalysed by dihydropteridine reductase: QDPR.
  7,8-Dihydrobiopterin => Tetrahydrobiopterin. Tetrahydrobiopterin + NADP+ <=> 7,8-Dihydrobiopterin + NADPH + H+ (R11765, EC 1.5.1.3). Catalysed by dihydrofolate reductase: DHFR.
  Sepiapterin => 7,8-Dihydrobiopterin. 7,8-Dihydrobiopterin + NADP+ <=> Sepiapterin + NADPH + H+ (R02975, EC 1.1.1.153, 1.1.1.184). Catalysed by sepiapterin reductase: 101938234, 135983137; carbonyl reductase 1: 101937374.
  6-Pyruvoyltetrahydropterin => 6-(1'-Hydroxy-2'-oxopropyl)-tetrahydropterin. 6-(1'-Hydroxy-2'-oxopropyl)-tetrahydropterin + NADP+ <=> 6-Pyruvoyltetrahydropterin + NADPH + H+ (R11763, EC 1.1.1.153, 1.1.1.213). Catalysed by sepiapterin reductase: 101938234, 135983137; aldo-keto reductase family 1 member C3: 101940524.
  6-(1'-Hydroxy-2'-oxopropyl)-tetrahydropterin => Tetrahydrobiopterin. Tetrahydrobiopterin + NADP+ <=> 6-(1'-Hydroxy-2'-oxopropyl)-tetrahydropterin + NADPH + H+ (R11764, EC 1.1.1.21). Catalysed by aldehyde reductase: 101941450, 101945074.
  Molybdoenzyme molybdenum cofactor => Thio-molybdenum cofactor. Molybdoenzyme molybdenum cofactor + L-Cysteine + Reduced acceptor + H+ <=> Thio-molybdenum cofactor + L-Alanine + H2O + Acceptor (R11583, EC 2.8.1.9). Catalysed by molybdenum cofactor sulfurtransferase: MOCOS (101945849).
  THF-polyglutamate <=> THF-polyglutamate. ATP + THF-polyglutamate(n) + L-Glutamate <=> ADP + Orthophosphate + THF-polyglutamate(n+1) (R04241, EC 6.3.2.17). Catalysed by folylpolyglutamate synthase: FPGS.

This pathway is Folate biosynthesis - Chrysemys picta (western painted turtle).
KEGG pathway cpic00790
Class: Metabolism > Metabolism of cofactors and vitamins

Modules complete in this genome:
  Tetrahydrobiopterin biosynthesis, GTP => BH4 (M00842)
  Molybdenum cofactor biosynthesis, GTP => molybdenum cofactor (M00880)
